Organism: Glycine max
Source: MapMan bin assignment (MapMan store resource 533)

Genes assigned to this bin (2):
- LOC100787182 (phosphoribosylaminoimidazole carboxylase, chloroplastic)
- LOC100812377 (phosphoribosylaminoimidazole carboxylase, chloroplastic)

MapMan bin: Nucleotide metabolism > purines > ribonucleotide (RN) anabolism > aminoimidazole RN carboxylase (PUR6)
Identifier: 6.1.1.6
Parent bin: Nucleotide metabolism > purines > ribonucleotide (RN) anabolism
